Alanine and Aspartate Metabolism in Corynebacterium falsenii DSM 44353 BL 8171
Subsystem of EMBL GEMs Corynebacterium falsenii DSM 44353 BL 8171, a genome-scale metabolic model of Corynebacterium falsenii DSM 44353 BL 8171. It holds 5 reactions and 6 genes.
The model file names no subsystems; reactions are grouped by the subsystem or pathway that their identifiers have in BiGG, VMH, KEGG or MetaCyc, so a group may be only a fragment of its pathway.

reaction | equation | compartment | EC | gene rule | PMID
Alanine racemase | L-Alanine <-> D-Alanine | cytosol | 5.1.1.1 | LA343_RS11360 [WP_052337585_1] | -
L-asparaginase | L-Asparagine + H2O -> L-Aspartate + Ammonium | cytosol | 3.5.1.38 | LA343_RS06360 [WP_025402511_1] | -
Asparagine synthase (glutamine-hydrolysing) | L-Aspartate + ATP + L-Glutamine + H2O -> AMP + L-Asparagine + L-Glutamate + H+ + Diphosphate | cytosol | 6.3.5.4 | asnB [WP_025402463_1] | -
Aspartate transaminase | 2-Oxoglutarate + L-Aspartate <-> L-Glutamate + Oxaloacetate | cytosol | 2.6.1.1 | LA343_RS03055 [WP_025401893_1] or WP_081737337.1 | -
L-aspartase | L-Aspartate -> Fumarate + Ammonium | cytosol | 4.3.1.1 | aspA [WP_025402668_1] | -

Genes: LA343_RS11360, LA343_RS06360, asnB, aspA, LA343_RS03055, WP_081737337.1